Pathway: Pyruvate metabolism - Ciona intestinalis (yellow sea squirt)
KEGG pathway cin00620
Organism: Ciona intestinalis (yellow sea squirt) (Eukaryotes > Animals > other Chordates > Tunicates)
Derived from the reference map by orthology, which does not show that the pathway is active here.
Class: Metabolism > Carbohydrate metabolism

## Pyruvate oxidation, pyruvate => acetyl-CoA (module M00307, complete in this genome)
Step 1: Pyruvate + Thiamin diphosphate => 2-(alpha-Hydroxyethyl)thiamine diphosphate. Pyruvate + Thiamin diphosphate <=> 2-(alpha-Hydroxyethyl)thiamine diphosphate + CO2 (R00014, EC 1.2.4.1). Catalysed by pyruvate dehydrogenase E1 component subunit alpha: 100184477; pyruvate dehydrogenase E1 component subunit beta: 100181861.
Step 2: 2-(alpha-Hydroxyethyl)thiamine diphosphate + Enzyme N6-(lipoyl)lysine <=> [Dihydrolipoyllysine-residue acetyltransferase] S-acetyldihydrolipoyllysine + Thiamin diphosphate (R03270, EC 1.2.4.1). Catalysed by pyruvate dehydrogenase E1 component subunit alpha: 100184477; pyruvate dehydrogenase E1 component subunit beta: 100181861.
Step 3: [Dihydrolipoyllysine-residue acetyltransferase] S-acetyldihydrolipoyllysine <=> Acetyl-CoA + Enzyme N6-(dihydrolipoyl)lysine. Acetyl-CoA + Enzyme N6-(dihydrolipoyl)lysine <=> CoA + [Dihydrolipoyllysine-residue acetyltransferase] S-acetyldihydrolipoyllysine (R02569, EC 2.3.1.12). Catalysed by pyruvate dehydrogenase E2 component (dihydrolipoyllysine-residue acetyltransferase): 100176043.
  Alternative to steps 1-3: Pyruvate => Acetyl-CoA. Pyruvate + CoA + NAD+ <=> Acetyl-CoA + CO2 + NADH + H+ (R00209, EC 1.2.1.104). Catalysed by pyruvate dehydrogenase E1 component subunit alpha: 100184477; pyruvate dehydrogenase E1 component subunit beta: 100181861; dihydrolipoyl dehydrogenase: 100180742; pyruvate dehydrogenase E2 component (dihydrolipoyllysine-residue acetyltransferase): 100176043.
Step 4: Enzyme N6-(dihydrolipoyl)lysine <=> Enzyme N6-(lipoyl)lysine. Enzyme N6-(dihydrolipoyl)lysine + NAD+ <=> Enzyme N6-(lipoyl)lysine + NADH + H+ (R07618, EC 1.8.1.4). Catalysed by dihydrolipoyl dehydrogenase: 100180742.

## Further reactions
  Oxaloacetate <=> (S)-Malate. (S)-Malate + NAD+ <=> Oxaloacetate + NADH + H+ (R00342, EC 1.1.1.37). Catalysed by malate dehydrogenase: 100187217; malate dehydrogenase: 100178529.
  Phosphoenolpyruvate => Pyruvate. ATP + Pyruvate <=> ADP + Phosphoenolpyruvate (R00200, EC 2.7.1.40). Catalysed by pyruvate kinase: 100180014.
  Acetyl phosphate => Acetate. Acetyl phosphate + H2O <=> Acetate + Orthophosphate (R00317, EC 3.6.1.7). Catalysed by acylphosphatase: 100181599.
  Acetate <=> Acetyl adenylate. ATP + Acetate <=> Diphosphate + Acetyl adenylate (R00316, EC 6.2.1.1). Catalysed by acetyl-CoA synthetase: 100179555, 104266550.
  Acetyl adenylate <=> Acetyl-CoA. Acetyl adenylate + CoA <=> AMP + Acetyl-CoA (R00236, EC 6.2.1.1). Catalysed by acetyl-CoA synthetase: 100179555, 104266550.
  Acetyl-CoA => Acetoacetyl-CoA. 2 Acetyl-CoA <=> CoA + Acetoacetyl-CoA (R00238, EC 2.3.1.9). Catalysed by acetyl-CoA C-acetyltransferase: 100177845.
  Pyruvate => Oxaloacetate. ATP + Pyruvate + HCO3- <=> ADP + Orthophosphate + Oxaloacetate (R00344, EC 6.4.1.1). Catalysed by pyruvate carboxylase: 100181512.
  Acetyl-CoA => Malonyl-CoA. ATP + Acetyl-CoA + HCO3- <=> ADP + Orthophosphate + Malonyl-CoA (R00742, EC 6.4.1.2). Catalysed by acetyl-CoA carboxylase / biotin carboxylase 1: 100184805.
  (R)-Lactate => Pyruvate. (R)-Lactate + 2 Ferricytochrome c <=> Pyruvate + 2 Ferrocytochrome c + 2 H+ (R00197, EC 1.1.2.4). Catalysed by D-lactate dehydrogenase (cytochrome): 100186045.
  Phosphoenolpyruvate => Pyruvate. Nucleoside triphosphate + Pyruvate <=> NDP + Phosphoenolpyruvate (R02320, EC 2.7.1.40). Catalysed by pyruvate kinase: 100180014.
  Oxaloacetate <=> Phosphoenolpyruvate. GTP + Oxaloacetate <=> GDP + Phosphoenolpyruvate + CO2 (R00431, EC 4.1.1.32). Catalysed by phosphoenolpyruvate carboxykinase (GTP): 100177066.
  Oxaloacetate <=> Phosphoenolpyruvate. ITP + Oxaloacetate <=> IDP + Phosphoenolpyruvate + CO2 (R00726, EC 4.1.1.32). Catalysed by phosphoenolpyruvate carboxykinase (GTP): 100177066.
  (S)-Malate <=> Fumarate. (S)-Malate <=> Fumarate + H2O (R01082, EC 4.2.1.2). Catalysed by fumarate hydratase, class II: 100186623.
  (S)-Lactate <=> Pyruvate. (S)-Lactate + NAD+ <=> Pyruvate + NADH + H+ (R00703, EC 1.1.1.27). Catalysed by L-lactate dehydrogenase: 100174998.
  Acetaldehyde <=> Acetate. Acetaldehyde + NAD+ + H2O <=> Acetate + NADH + H+ (R00710, EC 1.2.1.3). Catalysed by aldehyde dehydrogenase (NAD+): 100175301, 100182755, 100183764, 100185488, 100186147; aldehyde dehydrogenase family 9 member A1: 100175707; aldehyde dehydrogenase family 7 member A1: 100184485.
  Ethanol <=> Acetaldehyde. Ethanol + NAD+ <=> Acetaldehyde + NADH + H+ (R00754, EC 1.1.1.1). Catalysed by S-(hydroxymethyl)glutathione dehydrogenase / alcohol dehydrogenase: adh3 (445671).
  (R)-S-Lactoylglutathione => (R)-Lactate. (R)-S-Lactoylglutathione + H2O <=> Glutathione + (R)-Lactate (R01736, EC 3.1.2.6). Catalysed by hydroxyacylglutathione hydrolase: 100180276.
  (R)-Lactaldehyde <=> Methylglyoxal. (R)-Lactaldehyde + NAD+ <=> Methylglyoxal + NADH + H+ (R02527, EC 1.1.1.79). Catalysed by glyoxylate/hydroxypyruvate reductase: 100178763.
  (R)-S-Lactoylglutathione <=> Methylglyoxal. (R)-S-Lactoylglutathione <=> Glutathione + Methylglyoxal (R02530, EC 4.4.1.5). Catalysed by lactoylglutathione lyase: 100176313.

## Modules complete in this genome
  Pyruvate oxidation, pyruvate => acetyl-CoA (M00307)
